A KEGG organism pathway
Organism: Thermochaetoides thermophila (Eukaryotes > Fungi > Ascomycetes > Sordariomycetes)
Genes are placed on KEGG's reference pathway by orthology. The organism may not use every step.

Reactions
* Phosphatidylcholine => Linoleate. Phosphatidylcholine + H2O <=> 1-Acyl-sn-glycero-3-phosphocholine + Linoleate (R07064, EC 3.1.1.4). Catalysed by TAG lipase / steryl ester hydrolase / phospholipase A2 / LPA acyltransferase: CTHT_0047600; cytosolic phospholipase A2: CTHT_0032470.
* Linoleate => (8E,10R,12Z)-10-Hydroperoxy-8,12-octadecadienoate. Linoleate + Oxygen <=> (8E,10R,12Z)-10-Hydroperoxy-8,12-octadecadienoate (R09811, EC 1.13.11.62). Catalysed by linoleate 10R-lipoxygenase: CTHT_0019380.

This pathway is Linoleic acid metabolism - Thermochaetoides thermophila.
KEGG pathway cthr00591
Class: Metabolism > Lipid metabolism
